tRNA modification in Vaginimicrobium propionicum Marseille-P3275T

Genome GCF_900155645.1 (Actinomycetota); 26 of 67 orthologous groups present.

- DusA, tRNA-dihydrouridine synthase (COG0042; EC 1.3.1.91): CZ356_RS01610 (WP_197684246.1, 392 aa)
  (1) 5,6-dihydrouridine(20) in tRNA + NADP(+) = uridine(20) in tRNA + NADPH + H(+). (2) 5,6-dihydrouridine(20) in tRNA + NAD(+) = uridine(20) in tRNA + NADH + H(+)
- MiaA, tRNA A37 N6-isopentenylltransferase MiaA (COG0324; EC 2.5.1.75): CZ356_RS01015 (WP_076387959.1, 302 aa)
  adenosine(37) in tRNA + dimethylallyl diphosphate = N(6)-dimethylallyladenosine(37) in tRNA + diphosphate
- MiaB, tRNA A37 methylthiotransferase MiaB (COG0621; EC 2.8.4.3): CZ356_RS00675 (WP_076389692.1, 461 aa), CZ356_RS01010 (WP_076387957.1, 492 aa)
  N(6)-dimethylallyladenosine(37) in tRNA + (sulfur carrier)-SH + AH2 + 2 S-adenosyl-L-methionine = 2-methylsulfanyl-N(6)-dimethylallyladenosine(37) in tRNA + (sulfur carrier)-H + 5'-deoxyadenosine + L-methionine + A + S-adenosyl-L-homocysteine + 2 H(+)
- TsaB, tRNA A37 threonylcarbamoyladenosine modification protein TsaB (COG1214): CZ356_RS08565 (WP_076389531.1, 215 aa)
- TsaC, tRNA A37 threonylcarbamoyladenosine synthetase subunit TsaC/SUA5/YrdC (COG0009; EC 2.7.7.87): CZ356_RS01670 (WP_076388167.1, 217 aa), CZ356_RS03325 (WP_076388683.1, 207 aa)
  L-threonine + hydrogencarbonate + ATP = L-threonylcarbamoyladenylate + diphosphate + H2O
- TsaD, tRNA A37 threonylcarbamoyltransferase TsaD (COG0533; EC 2.3.1.234): CZ356_RS08575 (WP_076389533.1, 347 aa)
  L-threonylcarbamoyladenylate + adenosine(37) in tRNA = N(6)-L-threonylcarbamoyladenosine(37) in tRNA + AMP + H(+)
- TsaE, tRNA A37 threonylcarbamoyladenosine biosynthesis protein TsaE (COG0802): CZ356_RS08560 (WP_156874627.1, 309 aa)
- Trm11, tRNA G10 N-methylase Trm11 (COG1041; EC 2.1.1.214): CZ356_RS08495 (WP_076389519.1, 327 aa)
  guanosine(10) in tRNA + S-adenosyl-L-methionine = N(2)-methylguanosine(10) in tRNA + S-adenosyl-L-homocysteine + H(+)
- TrmD, tRNA G37 N-methylase TrmD (COG0336; EC 2.1.1.228): CZ356_RS00135 (WP_076387667.1, 234 aa)
  guanosine(37) in tRNA + S-adenosyl-L-methionine = N(1)-methylguanosine(37) in tRNA + S-adenosyl-L-homocysteine + H(+)
- MnmA, tRNA U34 2-thiouridine synthase MnmA/TrmU, contains the PP-loop ATPase domain (COG0482; EC 2.8.1.13): CZ356_RS01805 (WP_269456683.1, 358 aa)
  S-sulfanyl-L-cysteinyl-[protein] + uridine(34) in tRNA + AH2 + ATP = 2-thiouridine(34) in tRNA + L-cysteinyl-[protein] + A + AMP + diphosphate + H(+)
- PcnB, tRNA nucleotidyltransferase/poly(A) polymerase (COG0617; EC 2.7.7.72): CZ356_RS07230 (WP_076389306.1, 500 aa)
  a tRNA precursor + 2 CTP + ATP = a tRNA with a 3' CCA end + 3 diphosphate
- Gcd14, tRNA A58 N-methylase Trm61 (COG2519; EC 2.1.1.220): CZ356_RS09780 (WP_076388318.1, 316 aa)
  adenosine(58) in tRNA + S-adenosyl-L-methionine = N(1)-methyladenosine(58) in tRNA + S-adenosyl-L-homocysteine + H(+)
- SpoU, tRNA G18 (ribose-2'-O)-methylase SpoU (COG0566; EC 2.1.1.34): CZ356_RS04700 (WP_231994827.1, 270 aa), CZ356_RS06795 (WP_076389241.1, 300 aa), CZ356_RS07920 (WP_076389423.1, 217 aa)
  guanosine(18) in tRNA + S-adenosyl-L-methionine = 2'-O-methylguanosine(18) in tRNA + S-adenosyl-L-homocysteine + H(+)
- TadA, tRNA(Arg) A34 adenosine deaminase TadA (COG0590; EC 3.5.4.33): CZ356_RS08045 (WP_076389440.1, 144 aa)
  adenosine(34) in tRNA + H2O + H(+) = inosine(34) in tRNA + NH4(+)
- RluF, tRNA(Tyr)-35 pseudouridylate synthase RluF (COG1187): CZ356_RS03765 (WP_076388766.1, 243 aa)
- Tgt, Queuine/archaeosine tRNA-ribosyltransferase (COG0343; EC 2.4.2.29): CZ356_RS01535 (WP_076388127.1, 412 aa)
  7-aminomethyl-7-carbaguanine + guanosine(34) in tRNA = 7-aminomethyl-7-carbaguanosine(34) in tRNA + guanine
- TilS, tRNA(Ile)-lysidine synthase TilS/MesJ or tRNA-C32 2-thiocytidine synthase TtcA (COG0037; EC 6.3.4.19;EC 2.8.1.-): CZ356_RS08515 (WP_076389522.1, 322 aa)
  cytidine(34) in tRNA(Ile2) + L-lysine + ATP = lysidine(34) in tRNA(Ile2) + AMP + diphosphate + H(+)
- Trm4, tRNA-C34 or C48 C5-methylase Trm4/Trm9 (COG0144; EC:2.1.1.229;EC 2.1.1.-): CZ356_RS02085 (WP_231994784.1, 444 aa)
  5-(carboxymethyl)uridine(34) in tRNA + S-adenosyl-L-methionine = 5-(2-methoxy-2-oxoethyl)uridine(34) in tRNA + S-adenosyl-L-homocysteine
- TrmA, tRNA/tmRNA/rRNA uracil-C5-methylase, TrmA/RlmC/RlmD family (COG2265; EC 2.1.1.35;EC 2.1.1.189;EC 2.1.1.190): CZ356_RS08585 (WP_083655454.1, 389 aa)
  uridine(54) in tRNA + S-adenosyl-L-methionine = 5-methyluridine(54) in tRNA + S-adenosyl-L-homocysteine + H(+); uridine(747) in 23S rRNA + S-adenosyl-L-methionine = 5-methyluridine(747) in 23S rRNA + S-adenosyl-L-homocysteine + H(+); uridine(1939) in 23S rRNA + S-adenosyl-L-methionine = 5-methyluridine(1939) in 23S rRNA + S-adenosyl-L-homocysteine + H(+)
- Dcm, tRNA-C38 C5-methylase DNMT2/TRDMT1 (COG0270; EC 2.1.1.204): CZ356_RS02930 (WP_231994803.1, 446 aa)
  cytidine(38) in tRNA + S-adenosyl-L-methionine = 5-methylcytidine(38) in tRNA + S-adenosyl-L-homocysteine + H(+)
- CmoB, tRNA-U34 carboxymethyltransferase CmoB (COG0500; EC 2.5.1.-): CZ356_RS06055 (WP_076389128.1, 267 aa)
- TapT, tRNA-U47 aminocarboxypropyltransferase TapT (COG1187; EC:2.5.1.25): CZ356_RS03765 (WP_076388766.1, 243 aa)
  a uridine in tRNA + S-adenosyl-L-methionine = a 3-[(3S)-3-amino-3-carboxypropyl]uridine in tRNA + S-methyl-5'-thioadenosine + H(+)
- TrmO, tRNA (Thr-GGU) A37 N6-methylase (COG1720; EC 2.1.1.-): CZ356_RS06580 (WP_076389207.1, 221 aa)
- TrmR, tRNA 5-hydroxyU34 O-methylase TrmR/YrrM (COG4122; EC 2.1.1.-): CZ356_RS00980 (WP_083655298.1, 218 aa)
- TruA, tRNA-U38,U39,U40 pseudouridine synthase TruA (COG0101; EC 5.4.99.12): CZ356_RS08405 (WP_076389503.1, 268 aa)
  uridine(38/39/40) in tRNA = pseudouridine(38/39/40) in tRNA
- TruB, tRNA-U55 pseudouridine synthase TruB (COG0130; EC 5.4.99.25): CZ356_RS04420 (WP_076388880.1, 291 aa)
  uridine(55) in tRNA = pseudouridine(55) in tRNA
Not found in this genome: MiaE (COG4445), TcdA (COG1179), Bud32 (COG3642), Pcc1 (COG2892), TrmB (COG0220), MnmC (COG4121), MnmE (COG0486), MnmG (COG0445), QueA (COG0809), QueC (COG0603), QueD (COG0720), QueE (COG0602), QueFC (COG0780), QueG (COG1600), CCA1 (COG1746), Cgi121 (COG1617), Pus10 (COG1258), SEN2 (COG1676), SelU (COG2603), Tan1 (COG1818), Thg1 (COG4021), TiaS (COG1571), TmcA (COG1444), TmcAL (COG1323), Trl1 (COG5324), Trm5 (COG2520), Trm7 (COG0293), TrmFO (COG1206), TrmJ (COG0565), CmoM (COG2227), TrmK (COG2384), TrmL (COG0219), TrmN6 (COG4123), TrmY (COG1901), Trm1 (COG1867), Trm10 (COG2419), Trm14 (COG0116), TruD (COG0585), Tyw1 (COG0731), Tyw3 (COG1590),  (COG2117)
